Pathway: Vitamin B6 metabolism - Campylobacter gracilis
KEGG pathway cgra00750
Organism: Campylobacter gracilis (Prokaryotes > Bacteria > Campylobacterota > Campylobacter)
Projected from a reference pathway through KEGG orthologs, so not all of it need apply to this organism.
Class: Metabolism > Metabolism of cofactors and vitamins

## Reactions
- 2-Oxo-3-hydroxy-4-phosphobutanoate <=> O-Phospho-4-hydroxy-L-threonine. O-Phospho-4-hydroxy-L-threonine + 2-Oxoglutarate <=> 2-Oxo-3-hydroxy-4-phosphobutanoate + L-Glutamate (R05085, EC 2.6.1.52). Catalysed by phosphoserine aminotransferase: serC (CGRAC_0439).
- O-Phospho-4-hydroxy-L-threonine => 4-Hydroxy-L-threonine. O-Phospho-4-hydroxy-L-threonine + H2O <=> 4-Hydroxy-L-threonine + Orthophosphate (R05086, EC 4.2.3.1). Catalysed by threonine synthase: CGRAC_0192, thrC (CGRAC_0910).
- Pyridoxal => Pyridoxal phosphate. ATP + Pyridoxal <=> ADP + Pyridoxal phosphate (R00174, EC 2.7.1.35). Catalysed by pyridoxine kinase: pdxK (CGRAC_2062).
- Pyridoxine => Pyridoxine phosphate. ATP + Pyridoxine <=> ADP + Pyridoxine phosphate (R01909, EC 2.7.1.35). Catalysed by pyridoxine kinase: pdxK.
- Pyridoxamine => Pyridoxamine phosphate. ATP + Pyridoxamine <=> ADP + Pyridoxamine phosphate (R02493, EC 2.7.1.35). Catalysed by pyridoxine kinase: pdxK.
